# Sulfur relay system - Pelolinea submarina
KEGG pathway psub04122
Organism: Pelolinea submarina (Prokaryotes > Bacteria > Chloroflexota > Pelolinea)
The steps and any description are KEGG's general ones. This genome's genes are matched to them by orthology.
Class: Genetic Information Processing > Folding, sorting and degradation

Interactions and regulation (reference wiring, genes placed by orthology)
  Key: -> activation, -| inhibition, => induced expression, =| repressed expression, --- binding, -+- dissociation, ..> indirect effect, -/- lost interaction, ... state change.
  Pelsub_P1392 [iscS] -> Pelsub_P1061 [moeZR]/Pelsub_P1253 [moeZR]/Pelsub_P2439 [moeZR]

Genes
  Pelsub_P1738: tRNA-uridine 2-sulfurtransferase [K00566; EC 2.8.1.13]
  Pelsub_P1358: cyclic pyranopterin monophosphate synthase [K03637; EC 4.6.1.17]
  Pelsub_P1357: GTP 3',8-cyclase [K03639; EC 4.1.99.22]
  Pelsub_P1356: hypothetical protein [K03831; EC 2.7.7.75]
  Pelsub_P1392: cysteine desulfurase [K04487; EC 2.8.1.7]
  Pelsub_P1061: molybdopterin-synthase adenylyltransferase [K21147; EC 2.7.7.80, 2.7.7.-, 2.8.1.11, 2.8.1.-]
  Pelsub_P1253: molybdopterin-synthase adenylyltransferase [K21147; EC 2.7.7.80, 2.7.7.-, 2.8.1.11, 2.8.1.-]
  Pelsub_P2439: sulfur-carrier protein adenylyltransferase/sulfurtransferase [K21147; EC 2.7.7.80, 2.7.7.-, 2.8.1.11, 2.8.1.-]
